Valine, leucine, and isoleucine metabolism in Clostridium felsineum DSM 794
Subsystem of EMBL GEMs Clostridium felsineum DSM 794, a genome-scale metabolic model of Clostridium felsineum DSM 794. It holds 14 reactions and 15 genes.
The model file names no subsystems; reactions are grouped by the subsystem or pathway that their identifiers have in BiGG, VMH, KEGG or MetaCyc, so a group may be only a fragment of its pathway.

1. 2-aceto-2-hydroxybutanoate synthase, EC 2.2.1.6
   2-Oxobutanoate + H+ + Pyruvate -> (S)-2-Aceto-2-hydroxybutanoate + CO2  (cytosol)
   Genes: (WP_077833981.1 and WP_077892338.1) or (WP_077833981.1 and WP_077895162.1) or (WP_077836073.1 and WP_077895160.1)

2. Ketol-acid reductoisomerase (2-Acetolactate), EC 1.1.1.86
   (S)-2-Aceto-2-hydroxybutanoate + H+ + NADPH <-> (R)-2,3-Dihydroxy-3-methylpentanoate + NADP+  (cytosol)
   Genes: WP_077833280.1

3. Dihydroxy-acid dehydratase (2,3-dihydroxy-3-methylpentanoate), EC 4.2.1.9
   (R)-2,3-Dihydroxy-3-methylpentanoate -> (S)-3-Methyl-2-oxopentanoate + H2O  (cytosol)
   Genes: WP_077833975.1

4. Isoleucine transaminase, EC 2.6.1.42
   2-Oxoglutarate + L-Isoleucine <-> (S)-3-Methyl-2-oxopentanoate + L-Glutamate  (cytosol)
   Genes: WP_077892735.1 or WP_077894567.1

5. Leucine transaminase, EC 2.6.1.67
   2-Oxoglutarate + L-Leucine <-> 4-Methyl-2-oxopentanoate + L-Glutamate  (cytosol)
   Genes: WP_077892735.1 or WP_077894567.1

6. Valine transaminase, EC 2.6.1.6
   2-Oxoglutarate + L-Valine <-> 3-Methyl-2-oxobutanoate + L-Glutamate  (cytosol)
   Genes: WP_077892735.1 or WP_077894567.1

7. 2-isopropylmalate synthase, EC 2.3.3.13
   3-Methyl-2-oxobutanoate + Acetyl-CoA + H2O -> 3-Carboxy-3-hydroxy-4-methylpentanoate + CoA + H+  (cytosol)
   Genes: WP_077892337.1 or WP_077895473.1 or WP_077895498.1

8. 2-isopropylmalate hydratase, EC 4.2.1.33
   2-Isopropylmaleate + H2O <-> 3-Carboxy-3-hydroxy-4-methylpentanoate  (cytosol)
   Genes: WP_077833977.1 and WP_077833978.1

9. Acetolactate synthase, EC 2.2.1.6
   H+ + 2 Pyruvate -> (S)-2-Acetolactate + CO2  (cytosol)
   Genes: WP_077892338.1 or (WP_077833981.1 and WP_077892338.1) or (WP_077833981.1 and WP_077895162.1) or (WP_077836073.1 and WP_077895160.1)

10. Ketol-acid reductoisomerase (2,3-dihydroxy-3-methylbutanoate), EC 1.1.1.86
   (R)-2,3-Dihydroxy-3-methylbutanoate + NADP+ <-> (S)-2-Acetolactate + H+ + NADPH  (cytosol)
   Genes: WP_077833280.1

11. Dihydroxy-acid dehydratase (2,3-dihydroxy-3-methylbutanoate), EC 4.2.1.9
   (R)-2,3-Dihydroxy-3-methylbutanoate -> 3-Methyl-2-oxobutanoate + H2O  (cytosol)
   Genes: WP_077833975.1

12. 3-isopropylmalate dehydrogenase, EC 1.1.1.85
   3-Carboxy-2-hydroxy-4-methylpentanoate + NAD+ -> 3-Carboxy-4-methyl-2-oxopentanoate + H+ + NADH  (cytosol)
   Genes: WP_077852032.1

13. 2-Oxo-4-methyl-3-carboxypentanoate decarboxylation, EC 1.1.1.85
   3-Carboxy-4-methyl-2-oxopentanoate + H+ -> 4-Methyl-2-oxopentanoate + CO2  (cytosol)
   Genes: none (spontaneous)

14. 3-isopropylmalate dehydratase, EC 4.2.1.33
   3-Carboxy-2-hydroxy-4-methylpentanoate <-> 2-Isopropylmaleate + H2O  (cytosol)
   Genes: WP_077833977.1 and WP_077833978.1